RNA processing > organelle machinery > RNA homeostasis > ribonuclease activities > phosphorolytic exoribonuclease (PNP)
Solanum lycopersicum, MapMan bin assignment (MapMan store resource 539)

Identifier: 16.6.3.1.4
Parent bin: RNA processing > organelle machinery > RNA homeostasis > ribonuclease activities

Genes assigned to this bin (3):
- LOC101256146 (polyribonucleotide nucleotidyltransferase 2, mitochondrial)
- Solyc08g066120
- Solyc08g066140
